Purine metabolism - Tabrizicola piscis
KEGG pathway taw00230
Organism: Tabrizicola piscis (Prokaryotes > Bacteria > Alphaproteobacteria > Tabrizicola)
Genes are placed on KEGG's reference pathway by orthology. The organism may not use every step.
Class: Metabolism > Nucleotide metabolism

[De novo purine biosynthesis, PRPP + glutamine => IMP (module M00048, complete in this genome)]
Step 1: 5-Phospho-alpha-D-ribose 1-diphosphate + L-Glutamine => 5-Phosphoribosylamine. 5-Phosphoribosylamine + Diphosphate + L-Glutamate <=> L-Glutamine + 5-Phospho-alpha-D-ribose 1-diphosphate + H2O (R01072, EC 2.4.2.14). Catalysed by amidophosphoribosyltransferase: EI545_01455.
Step 2: 5-Phosphoribosylamine => 5'-Phosphoribosylglycinamide. ATP + 5-Phosphoribosylamine + Glycine <=> ADP + Orthophosphate + 5'-Phosphoribosylglycinamide (R04144, EC 6.3.4.13). Catalysed by phosphoribosylamine---glycine ligase: purD (EI545_02665).
Step 3: 5'-Phosphoribosylglycinamide => 5'-Phosphoribosyl-N-formylglycinamide. 10-Formyltetrahydrofolate + 5'-Phosphoribosylglycinamide <=> Tetrahydrofolate + 5'-Phosphoribosyl-N-formylglycinamide (R04325, EC 2.1.2.2). Catalysed by phosphoribosylglycinamide formyltransferase 1: EI545_18240.
Step 4: 5'-Phosphoribosyl-N-formylglycinamide => 2-(Formamido)-N1-(5'-phosphoribosyl)acetamidine. ATP + 5'-Phosphoribosyl-N-formylglycinamide + L-Glutamine + H2O <=> ADP + Orthophosphate + 2-(Formamido)-N1-(5'-phosphoribosyl)acetamidine + L-Glutamate (R04463, EC 6.3.5.3). Catalysed by phosphoribosylformylglycinamidine synthase subunit PurS: purS (EI545_17005); phosphoribosylformylglycinamidine synthase subunit PurQ / glutaminase: purQ (EI545_16935); phosphoribosylformylglycinamidine synthase subunit PurL: purL (EI545_20025).
Step 5: 2-(Formamido)-N1-(5'-phosphoribosyl)acetamidine => Aminoimidazole ribotide. ATP + 2-(Formamido)-N1-(5'-phosphoribosyl)acetamidine <=> ADP + Orthophosphate + Aminoimidazole ribotide (R04208, EC 6.3.3.1). Catalysed by phosphoribosylformylglycinamidine cyclo-ligase: EI545_18235.
Step 6: Aminoimidazole ribotide => 5-Carboxyamino-1-(5-phospho-D-ribosyl)imidazole. ATP + Aminoimidazole ribotide + HCO3- <=> ADP + Orthophosphate + 5-Carboxyamino-1-(5-phospho-D-ribosyl)imidazole (R07404, EC 6.3.4.18). Catalysed by 5-(carboxyamino)imidazole ribonucleotide synthase: EI545_13380.
Step 7: 5-Carboxyamino-1-(5-phospho-D-ribosyl)imidazole <=> 1-(5-Phospho-D-ribosyl)-5-amino-4-imidazolecarboxylate (R07405, EC 5.4.99.18). Catalysed by 5-(carboxyamino)imidazole ribonucleotide mutase: purE (EI545_13385).
Step 8: 1-(5-Phospho-D-ribosyl)-5-amino-4-imidazolecarboxylate <=> 1-(5'-Phosphoribosyl)-5-amino-4-(N-succinocarboxamide)-imidazole. ATP + 1-(5-Phospho-D-ribosyl)-5-amino-4-imidazolecarboxylate + L-Aspartate <=> ADP + Orthophosphate + 1-(5'-Phosphoribosyl)-5-amino-4-(N-succinocarboxamide)-imidazole (R04591, EC 6.3.2.6). Catalysed by phosphoribosylaminoimidazole-succinocarboxamide synthase: EI545_15430, EI545_17010.
Step 9: 1-(5'-Phosphoribosyl)-5-amino-4-(N-succinocarboxamide)-imidazole <=> 1-(5'-Phosphoribosyl)-5-amino-4-imidazolecarboxamide. 1-(5'-Phosphoribosyl)-5-amino-4-(N-succinocarboxamide)-imidazole <=> Fumarate + 1-(5'-Phosphoribosyl)-5-amino-4-imidazolecarboxamide (R04559, EC 4.3.2.2). Catalysed by adenylosuccinate lyase: EI545_18140.
Step 10: 1-(5'-Phosphoribosyl)-5-amino-4-imidazolecarboxamide => 1-(5'-Phosphoribosyl)-5-formamido-4-imidazolecarboxamide. 10-Formyltetrahydrofolate + 1-(5'-Phosphoribosyl)-5-amino-4-imidazolecarboxamide <=> Tetrahydrofolate + 1-(5'-Phosphoribosyl)-5-formamido-4-imidazolecarboxamide (R04560, EC 2.1.2.3). Catalysed by phosphoribosylaminoimidazolecarboxamide formyltransferase / IMP cyclohydrolase: purH (EI545_09400).
Step 11: 1-(5'-Phosphoribosyl)-5-formamido-4-imidazolecarboxamide <=> IMP. IMP + H2O <=> 1-(5'-Phosphoribosyl)-5-formamido-4-imidazolecarboxamide (R01127, EC 3.5.4.10). Catalysed by phosphoribosylaminoimidazolecarboxamide formyltransferase / IMP cyclohydrolase: purH.

[Adenine ribonucleotide degradation, AMP => Urate (module M00958, complete in this genome)]
Step 1: AMP => IMP. Reaction R00181. No gene is listed for this step.
Step 2: IMP => Inosine. IMP + H2O <=> Inosine + Orthophosphate (R01126, EC 3.1.3.5). Catalysed by 5'/3'-nucleotidase: surE (EI545_03320); 5'-nucleotidase / UDP-sugar diphosphatase: EI545_06850.
Step 3: From the substrate of step 1: AMP => Adenosine. AMP + H2O <=> Adenosine + Orthophosphate (R00183, EC 3.1.3.5). Catalysed by 5'/3'-nucleotidase: surE; 5'-nucleotidase / UDP-sugar diphosphatase: EI545_06850.
Step 4: Adenosine => Inosine. Adenosine + H2O <=> Inosine + Ammonia (R01560, EC 3.5.4.4). Catalysed by adenosine deaminase: EI545_07125; purine-nucleoside/S-methyl-5'-thioadenosine phosphorylase / adenosine deaminase: pgeF (EI545_13760).
Step 5: Inosine <=> Hypoxanthine. Inosine + Orthophosphate <=> Hypoxanthine + alpha-D-Ribose 1-phosphate (R01863, EC 2.4.2.1). Catalysed by purine-nucleoside phosphorylase: EI545_13790; purine-nucleoside phosphorylase: deoD (EI545_06905); purine-nucleoside/S-methyl-5'-thioadenosine phosphorylase / adenosine deaminase: pgeF.
Step 6: Hypoxanthine => Xanthine. Hypoxanthine + NAD+ + H2O <=> Xanthine + NADH + H+ (R01768, EC 1.17.1.4). Catalysed by xanthine dehydrogenase small subunit: xdhA (EI545_13105); xanthine dehydrogenase large subunit: xdhB (EI545_13100).
Step 7: Xanthine => Urate. Xanthine + NAD+ + H2O <=> Urate + NADH + H+ (R02103, EC 1.17.1.4). Catalysed by xanthine dehydrogenase small subunit: xdhA; xanthine dehydrogenase large subunit: xdhB.

[Guanine ribonucleotide biosynthesis, IMP => GDP,GTP (module M00050, complete in this genome)]
Step 1: IMP => Xanthosine 5'-phosphate. IMP + NAD+ + H2O <=> Xanthosine 5'-phosphate + NADH + H+ (R01130, EC 1.1.1.205). Catalysed by IMP dehydrogenase: guaB (EI545_00265).
Step 2: Xanthosine 5'-phosphate => GMP. ATP + Xanthosine 5'-phosphate + Ammonia <=> AMP + Diphosphate + GMP (R01230, EC 6.3.5.2). Catalysed by GMP synthase (glutamine-hydrolysing): EI545_01855. Alternatively: ATP + Xanthosine 5'-phosphate + L-Glutamine + H2O <=> AMP + Diphosphate + GMP + L-Glutamate (R01231, EC 6.3.5.2). Catalysed by GMP synthase (glutamine-hydrolysing): EI545_01855.
Step 3: GMP <=> GDP. ATP + GMP <=> ADP + GDP (R00332, EC 2.7.4.8). Catalysed by guanylate kinase: EI545_00850.
Step 4: GDP <=> GTP. ATP + GDP <=> ADP + GTP (R00330, EC 2.7.4.6). Catalysed by nucleoside-diphosphate kinase: EI545_00150.

[Adenine ribonucleotide biosynthesis, IMP => ADP,ATP (module M00049, complete in this genome)]
Step 1: IMP => N6-(1,2-Dicarboxyethyl)-AMP. GTP + IMP + L-Aspartate <=> GDP + Orthophosphate + N6-(1,2-Dicarboxyethyl)-AMP (R01135, EC 6.3.4.4). Catalysed by adenylosuccinate synthase: EI545_17330.
Step 2: N6-(1,2-Dicarboxyethyl)-AMP => AMP. N6-(1,2-Dicarboxyethyl)-AMP <=> Fumarate + AMP (R01083, EC 4.3.2.2). Catalysed by adenylosuccinate lyase: EI545_18140.
Step 3: AMP <=> ADP. ATP + AMP <=> 2 ADP (R00127, EC 2.7.4.3). Catalysed by adenylate kinase: EI545_07550, EI545_07955.
Step 4: ADP <=> ATP. ATP + NDP <=> ADP + Nucleoside triphosphate (R00331, EC 2.7.4.6). Catalysed by nucleoside-diphosphate kinase: EI545_00150.

[Guanine ribonucleotide degradation, GMP => Urate (module M00959, complete in this genome)]
Step 1: GMP => Guanosine. GMP + H2O <=> Guanosine + Orthophosphate (R01227, EC 3.1.3.5). Catalysed by 5'/3'-nucleotidase: surE; 5'-nucleotidase / UDP-sugar diphosphatase: EI545_06850.
Step 2: Guanosine <=> Guanine. Guanosine + Orthophosphate <=> Guanine + alpha-D-Ribose 1-phosphate (R02147, EC 2.4.2.1). Catalysed by purine-nucleoside phosphorylase: EI545_13790; purine-nucleoside phosphorylase: deoD; purine-nucleoside/S-methyl-5'-thioadenosine phosphorylase / adenosine deaminase: pgeF.
Step 3: Guanine => Xanthine. Guanine + H2O <=> Xanthine + Ammonia (R01676, EC 3.5.4.3). Catalysed by guanine deaminase: guaD (EI545_15650).
Step 4: Xanthine => Urate. Reaction R02103 (xdhA, xdhB), as in step 7 of module M00958.

[Deoxyribonucleotide biosynthesis, ADP/GDP/CDP/UDP => dATP/dGTP/dCTP/dUTP (module M00053, partly present)]
Step 1: ADP => dADP. dADP + Thioredoxin disulfide + H2O <=> Thioredoxin + ADP (R02017, EC 1.17.4.1). Catalysed by ribonucleoside-diphosphate reductase alpha chain: EI545_13160, EI545_19665.
Step 2: dADP <=> dATP. ATP + dADP <=> ADP + dATP (R01137, EC 2.7.4.6). Catalysed by nucleoside-diphosphate kinase: EI545_00150.
Step 3: New starting compound: GDP => dGDP. dGDP + Thioredoxin disulfide + H2O <=> GDP + Thioredoxin (R02019, EC 1.17.4.1). Catalysed by ribonucleoside-diphosphate reductase alpha chain: EI545_13160, EI545_19665.
Step 4: dGDP <=> dGTP. ATP + dGDP <=> ADP + dGTP (R01857, EC 2.7.4.6). Catalysed by nucleoside-diphosphate kinase: EI545_00150.
Step 5: New starting compound: CDP => dCDP. dCDP + Thioredoxin disulfide + H2O <=> Thioredoxin + CDP (R02024, EC 1.17.4.1). Catalysed by ribonucleoside-diphosphate reductase alpha chain: EI545_13160, EI545_19665.
Step 6: dCDP => dCTP. ATP + dCDP <=> ADP + dCTP (R02326, EC 2.7.4.6). Catalysed by nucleoside-diphosphate kinase: EI545_00150.
Step 7: New starting compound: UDP => dUDP. dUDP + Thioredoxin disulfide + H2O <=> Thioredoxin + UDP (R02018, EC 1.17.4.1). Catalysed by ribonucleoside-diphosphate reductase alpha chain: EI545_13160, EI545_19665.
Step 8: dUDP => dUTP. ATP + dUDP <=> ADP + dUTP (R02331, EC 2.7.4.6). Catalysed by nucleoside-diphosphate kinase: EI545_00150.

[Further reactions]
  5-Hydroxyisourate => 5-Hydroxy-2-oxo-4-ureido-2,5-dihydro-1H-imidazole-5-carboxylate. 5-Hydroxyisourate + H2O <=> 5-Hydroxy-2-oxo-4-ureido-2,5-dihydro-1H-imidazole-5-carboxylate (R06601, EC 3.5.2.17). Catalysed by 5-hydroxyisourate hydrolase: uraH (EI545_14190).
  (S)-Allantoin <=> Allantoate. (S)-Allantoin + H2O <=> Allantoate (R02425, EC 3.5.2.5). Catalysed by allantoinase: puuE (EI545_14185).
  D-Ribose 5-phosphate => 5-Phospho-alpha-D-ribose 1-diphosphate. ATP + D-Ribose 5-phosphate <=> AMP + 5-Phospho-alpha-D-ribose 1-diphosphate (R01049, EC 2.7.6.1). Catalysed by ribose-phosphate pyrophosphokinase: EI545_13305.
  1-(5'-Phosphoribosyl)-5-amino-4-imidazolecarboxamide <=> 5-Amino-4-imidazolecarboxyamide. 1-(5'-Phosphoribosyl)-5-amino-4-imidazolecarboxamide + Diphosphate <=> 5-Amino-4-imidazolecarboxyamide + 5-Phospho-alpha-D-ribose 1-diphosphate (R04378, EC 2.4.2.7). Catalysed by adenine phosphoribosyltransferase: EI545_03790.
  AMP => Adenine. AMP + H2O <=> Adenine + D-Ribose 5-phosphate (R00182, EC 3.2.2.4). Catalysed by AMP nucleosidase: EI545_10145.
  Adenine => Hypoxanthine. Adenine + H2O <=> Hypoxanthine + Ammonia (R01244, EC 3.5.4.2). Catalysed by adenine deaminase: ade (EI545_14600).
  Hypoxanthine => IMP. IMP + Diphosphate <=> Hypoxanthine + 5-Phospho-alpha-D-ribose 1-diphosphate (R01132, EC 2.4.2.8). Catalysed by hypoxanthine phosphoribosyltransferase: hpt (EI545_01815).
  Adenine <=> Deoxyadenosine. Deoxyadenosine + Orthophosphate <=> Adenine + 2-Deoxy-D-ribose 1-phosphate (R02557, EC 2.4.2.1). Catalysed by purine-nucleoside phosphorylase: EI545_13790; purine-nucleoside phosphorylase: deoD.
  dAMP <=> dADP. ATP + dAMP <=> ADP + dADP (R01547, EC 2.7.4.3). Catalysed by adenylate kinase: EI545_07550, EI545_07955.
  dAMP <=> Deoxyadenosine. dAMP + H2O <=> Deoxyadenosine + Orthophosphate (R02088, EC 3.1.3.5, 3.1.3.89). Catalysed by 5'/3'-nucleotidase: surE; 5'-nucleotidase: EI545_11550; 5'-nucleotidase / UDP-sugar diphosphatase: EI545_06850.
  Deoxyadenosine => Deoxyinosine. Deoxyadenosine + H2O <=> Deoxyinosine + Ammonia (R02556, EC 3.5.4.4). Catalysed by adenosine deaminase: EI545_07125.
  Deoxyinosine <=> Hypoxanthine. Deoxyinosine + Orthophosphate <=> Hypoxanthine + 2-Deoxy-D-ribose 1-phosphate (R02748, EC 2.4.2.1). Catalysed by purine-nucleoside phosphorylase: EI545_13790; purine-nucleoside phosphorylase: deoD.
  AMP <=> Adenine. AMP + Diphosphate <=> Adenine + 5-Phospho-alpha-D-ribose 1-diphosphate (R00190, EC 2.4.2.7). Catalysed by adenine phosphoribosyltransferase: EI545_03790.
  Adenosine <=> Adenine. Adenosine + Orthophosphate <=> Adenine + alpha-D-Ribose 1-phosphate (R01561, EC 2.4.2.1). Catalysed by purine-nucleoside phosphorylase: EI545_13790; purine-nucleoside phosphorylase: deoD; purine-nucleoside/S-methyl-5'-thioadenosine phosphorylase / adenosine deaminase: pgeF.
  Xanthine => Xanthosine 5'-phosphate. Xanthosine 5'-phosphate + Diphosphate <=> Xanthine + 5-Phospho-alpha-D-ribose 1-diphosphate (R02142, EC 2.4.2.22, 2.4.2.8). Catalysed by hypoxanthine phosphoribosyltransferase: hpt; xanthine phosphoribosyltransferase: EI545_18530.
  Xanthosine 5'-phosphate => Xanthosine. Xanthosine 5'-phosphate + H2O <=> Xanthosine + Orthophosphate (R02719, EC 3.1.3.5). Catalysed by 5'/3'-nucleotidase: surE; 5'-nucleotidase / UDP-sugar diphosphatase: EI545_06850.
  Xanthosine <=> Xanthine. Xanthosine + Orthophosphate <=> Xanthine + alpha-D-Ribose 1-phosphate (R02297, EC 2.4.2.1). Catalysed by purine-nucleoside phosphorylase: EI545_13790; purine-nucleoside phosphorylase: deoD.
  (S)-Allantoin <=> (R)(-)-Allantoin (R03925, EC 5.1.99.3). Catalysed by allantoin racemase: EI545_05100.
  (S)-Ureidoglycine => (S)-Ureidoglycolate. (S)-Ureidoglycine + H2O <=> (S)-Ureidoglycolate + Ammonia (R05554, EC 3.5.3.26). Catalysed by (S)-ureidoglycine aminohydrolase: EI545_14180.
  (S)-Ureidoglycolate <=> Urea + Glyoxylate. (S)-Ureidoglycolate <=> Glyoxylate + Urea (R00776, EC 4.3.2.3). Catalysed by ureidoglycolate lyase: EI545_14175.
  Urea => HCO3- + Ammonia. Urea + 2 H2O <=> HCO3- + 2 Ammonia (R13420, EC 3.5.1.5). Catalysed by urease subunit alpha: ureC (EI545_18745); urease subunit beta: EI545_18730; urease subunit gamma: EI545_18720.
  Carbamoyl phosphate => HCO3- + Ammonia. ATP + Ammonia + HCO3- <=> ADP + Carbamoyl phosphate + H2O (R00150, EC 2.7.2.2). Catalysed by carbamate kinase: arcC (EI545_12250).
  ATP => AMP. ATP + H2O <=> AMP + Diphosphate (R00087, EC 3.6.1.9). Catalysed by nucleoside triphosphate diphosphatase: EI545_00805.
  ATP => 3',5'-Cyclic AMP. ATP <=> 3',5'-Cyclic AMP + Diphosphate (R00089, EC 4.6.1.1). Catalysed by adenylate cyclase: EI545_04655, EI545_14740, EI545_14745.
  Guanine => GMP. GMP + Diphosphate <=> Guanine + 5-Phospho-alpha-D-ribose 1-diphosphate (R01229, EC 2.4.2.22, 2.4.2.8). Catalysed by hypoxanthine phosphoribosyltransferase: hpt; xanthine phosphoribosyltransferase: EI545_18530.
  dGTP => dGMP. dGTP + H2O <=> dGMP + Diphosphate (R01855, EC 3.6.1.-). Catalysed by XTP/dITP diphosphohydrolase: rdgB (EI545_10840).
  dGMP <=> Deoxyguanosine. dGMP + H2O <=> Deoxyguanosine + Orthophosphate (R01968, EC 3.1.3.5, 3.1.3.89). Catalysed by 5'/3'-nucleotidase: surE; 5'-nucleotidase: EI545_11550; 5'-nucleotidase / UDP-sugar diphosphatase: EI545_06850.
  dGMP <=> dGDP. ATP + dGMP <=> ADP + dGDP (R02090, EC 2.7.4.8). Catalysed by guanylate kinase: EI545_00850.
  N6-Succino-2-amino-2'-deoxyadenylate => dZMP. N6-Succino-2-amino-2'-deoxyadenylate <=> dZMP + Fumarate (R12851, EC 4.3.2.2). Catalysed by adenylosuccinate lyase: EI545_18140.
  dZMP => dZDP. dZMP + ATP <=> dZDP + ADP (R12852, EC 2.7.4.8). Catalysed by guanylate kinase: EI545_00850.
  dZDP => dZTP. dZDP + ATP <=> dZTP + ADP (R12853, EC 2.7.4.6). Catalysed by nucleoside-diphosphate kinase: EI545_00150.
  Deoxyguanosine <=> Guanine. Deoxyguanosine + Orthophosphate <=> Guanine + 2-Deoxy-D-ribose 1-phosphate (R01969, EC 2.4.2.1). Catalysed by purine-nucleoside phosphorylase: EI545_13790; purine-nucleoside phosphorylase: deoD.
  dGTP => Deoxyguanosine. dGTP + H2O <=> Deoxyguanosine + Triphosphate (R01856, EC 3.1.5.1). Catalysed by dGTPase: EI545_00940, dgt (EI545_15215).
  GTP => GMP. GTP + H2O <=> GMP + Diphosphate (R00426, EC 3.6.1.9). Catalysed by nucleoside triphosphate diphosphatase: EI545_00805.
  GTP => Guanosine 3'-diphosphate 5'-triphosphate. ATP + GTP <=> AMP + Guanosine 3'-diphosphate 5'-triphosphate (R00429, EC 2.7.6.5). Catalysed by GTP diphosphokinase / guanosine-3',5'-bis(diphosphate) 3'-diphosphatase: EI545_08340.
  Guanosine 3'-diphosphate 5'-triphosphate <=> Guanosine 3',5'-bis(diphosphate). Guanosine 3'-diphosphate 5'-triphosphate + H2O <=> Guanosine 3',5'-bis(diphosphate) + Orthophosphate (R03409, EC 3.6.1.11, 3.6.1.40). Catalysed by exopolyphosphatase / guanosine-5'-triphosphate,3'-diphosphate pyrophosphatase: EI545_06350, EI545_20195.
  Guanosine 3',5'-bis(diphosphate) <=> GDP. Guanosine 3',5'-bis(diphosphate) + H2O <=> GDP + Diphosphate (R00336, EC 3.1.7.2). Catalysed by GTP diphosphokinase / guanosine-3',5'-bis(diphosphate) 3'-diphosphatase: EI545_08340.
  GTP => 3',5'-Cyclic GMP. GTP <=> 3',5'-Cyclic GMP + Diphosphate (R00434, EC 4.6.1.1). Catalysed by adenylate cyclase: EI545_04655, EI545_14740, EI545_14745.
  IDP <=> ITP. ATP + IDP <=> ADP + ITP (R00722, EC 2.7.4.6). Catalysed by nucleoside-diphosphate kinase: EI545_00150.
  ITP => IMP. ITP + H2O <=> IMP + Diphosphate (R00720, EC 3.6.1.66). Catalysed by XTP/dITP diphosphohydrolase: rdgB; nucleoside triphosphate diphosphatase: EI545_00805.
  alpha-D-Ribose 1-phosphate <=> D-Ribose 5-phosphate (R01057, EC 5.4.2.2, 5.4.2.7). Catalysed by phosphoglucomutase: EI545_00505; phosphopentomutase: EI545_07130.
  XTP => Xanthosine 5'-phosphate. XTP + H2O <=> Xanthosine 5'-phosphate + Diphosphate (R02720, EC 3.6.1.66). Catalysed by XTP/dITP diphosphohydrolase: rdgB.
  dIDP <=> dITP. ATP + dIDP <=> ADP + dITP (R03530, EC 2.7.4.6). Catalysed by nucleoside-diphosphate kinase: EI545_00150.
  dITP => 2'-Deoxyinosine 5'-phosphate. dITP + H2O <=> 2'-Deoxyinosine 5'-phosphate + Diphosphate (R03531, EC 3.6.1.66). Catalysed by XTP/dITP diphosphohydrolase: rdgB.
  2',3'-Cyclic AMP => 3'-AMP. 2',3'-Cyclic AMP + H2O <=> 3'-AMP (R03537, EC 3.1.4.16). Catalysed by 2',3'-cyclic-nucleotide 2'-phosphodiesterase / 3'-nucleotidase: EI545_08735, EI545_19410; 2',3'-cyclic-nucleotide 2'-phosphodiesterase: EI545_05880.
  3'-AMP => Adenosine. 3'-AMP + H2O <=> Adenosine + Orthophosphate (R01562, EC 3.1.3.6). Catalysed by 2',3'-cyclic-nucleotide 2'-phosphodiesterase / 3'-nucleotidase: EI545_08735, EI545_19410; 5'/3'-nucleotidase: surE.
  2',3'-Cyclic GMP => Guanosine 3'-phosphate. 2',3'-Cyclic GMP + H2O <=> Guanosine 3'-phosphate (R05135, EC 3.1.4.16). Catalysed by 2',3'-cyclic-nucleotide 2'-phosphodiesterase / 3'-nucleotidase: EI545_08735, EI545_19410; 2',3'-cyclic-nucleotide 2'-phosphodiesterase: EI545_05880.
  Guanosine 3'-phosphate => Guanosine. Guanosine 3'-phosphate + H2O <=> Guanosine + Orthophosphate (R02148, EC 3.1.3.6). Catalysed by 2',3'-cyclic-nucleotide 2'-phosphodiesterase / 3'-nucleotidase: EI545_08735, EI545_19410; 5'/3'-nucleotidase: surE.
  Sulfate => Adenylyl sulfate. ATP + Sulfate <=> Diphosphate + Adenylyl sulfate (R00529, EC 2.7.7.4). Catalysed by sulfate adenylyltransferase: EI545_13410.

[Modules complete in this genome]
  De novo purine biosynthesis, PRPP + glutamine => IMP (M00048)
  Adenine ribonucleotide biosynthesis, IMP => ADP,ATP (M00049)
  Guanine ribonucleotide biosynthesis, IMP => GDP,GTP (M00050)
  PRPP biosynthesis, ribose-5P => PRPP (M00005)
  Guanine ribonucleotide degradation, GMP => Urate (M00959)
  Adenine ribonucleotide degradation, AMP => Urate (M00958)
